Butanoate metabolism in Thermanaerosceptrum fracticalcis

Class: Lipid metabolism. Proteins placed by automatic annotation (unreviewed entries).

Other members. Genes: BR63_17750 (A0A7G6E786), BR63_10690 (A0A7G6E8J0)
